MapMan bin: Amino acid metabolism > biosynthesis > aspartate family > aspartate-derived amino acids > methionine > transsulfuration pathway > cystathionine gamma-synthase
Species: Punica granatum
Database: MapMan bin assignment (PLAZA 5.0)
Identifier: 4.1.2.2.6.1.1
Parent bin: Amino acid metabolism > biosynthesis > aspartate family > aspartate-derived amino acids > methionine > transsulfuration pathway

Genes assigned to this bin (1):
- PGR004G0017
